A KEGG organism pathway
Organism: Imperialibacter sp. tig00000051 (Prokaryotes > Bacteria > Bacteroidota > Imperialibacter)
Derived from the reference map by orthology, which does not show that the pathway is active here.
Only part of this genome's gene assignments is listed here.

Reactions:
Homogentisate => 4-Maleylacetoacetate. Homogentisate + Oxygen <=> 4-Maleylacetoacetate (R02519, EC 1.13.11.5). Catalysed by homogentisate 1,2-dioxygenase: ACMVP2_14455.
4-Fumarylacetoacetate => Fumarate + Acetoacetate. Acetoacetate + Fumarate <=> 4-Fumarylacetoacetate + H2O (R01364, EC 3.7.1.2). Catalysed by fumarylacetoacetase: fahA (ACMVP2_20050).
Phenylacetonitrile => Phenylacetic acid. Phenylacetonitrile + 2 H2O <=> Phenylacetic acid + Ammonia (R07855, EC 3.5.5.1). Catalysed by nitrilase: ACMVP2_10265.

The pathway described above: Styrene degradation - Imperialibacter sp. tig00000051
KEGG pathway imp00643
Class: Metabolism > Xenobiotics biodegradation and metabolism
